Isoprenoid biosynthesis in Corynebacterium diphtheriae NCTC11397

Genome GCF_001457455.1 (Actinomycetota); 12 of 18 orthologous groups present.

- GlpA, Glycerol-3-phosphate dehydrogenase (COG0578; EC 1.1.5.3): AT687_RS10870 (WP_014308881.1, 574 aa)
  a quinone + sn-glycerol 3-phosphate = dihydroxyacetone phosphate + a quinol
- GpsA, Glycerol-3-phosphate dehydrogenase (COG0240; EC 1.1.1.94): AT687_RS05085 (WP_010934824.1, 331 aa)
  (1) sn-glycerol 3-phosphate + NAD(+) = dihydroxyacetone phosphate + NADH + H(+). (2) sn-glycerol 3-phosphate + NADP(+) = dihydroxyacetone phosphate + NADPH + H(+)
- DAK1, Dihydroxyacetone kinase (COG2376; EC 2.7.1.29;EC 2.7.1.121): AT687_RS11365 (WP_014319576.1, 331 aa), AT687_RS11370 (WP_014319577.1, 213 aa)
  dihydroxyacetone + ATP = dihydroxyacetone phosphate + ADP + H(+); dihydroxyacetone + phosphoenolpyruvate = dihydroxyacetone phosphate + pyruvate
- GldA, Glycerol dehydrogenase (COG0371; EC 1.1.1.6): AT687_RS09145 (WP_014319285.1, 358 aa)
  glycerol + NAD(+) = dihydroxyacetone + NADH + H(+)
- Idi, Isopentenyldiphosphate isomerase (COG1443; EC 5.3.3.2): AT687_RS08410 (WP_003852358.1, 183 aa)
  isopentenyl diphosphate = dimethylallyl diphosphate
- Dxr, 1-deoxy-D-xylulose 5-phosphate reductoisomerase (COG0743; EC 1.1.1.267): AT687_RS07340 (WP_014303562.1, 387 aa)
  2-C-methyl-D-erythritol 4-phosphate + NADP(+) = 1-deoxy-D-xylulose 5-phosphate + NADPH + H(+)
- IspA, Geranylgeranyl pyrophosphate synthase (COG0142; EC 2.5.1.10): AT687_RS01700 (WP_004566654.1, 330 aa), AT687_RS07875 (WP_014310615.1, 391 aa)
  isopentenyl diphosphate + (2E)-geranyl diphosphate = (2E,6E)-farnesyl diphosphate + diphosphate
- IspD, 2-C-methyl-D-erythritol 4-phosphate cytidylyltransferase (COG1211; EC 2.7.7.60): AT687_RS09515 (WP_014319322.1, 244 aa)
  2-C-methyl-D-erythritol 4-phosphate + CTP + H(+) = 4-CDP-2-C-methyl-D-erythritol + diphosphate
- IspE, 4-diphosphocytidyl-2-C-methyl-D-erythritol 2-phosphate synthase (COG1947; EC 2.7.1.148): AT687_RS03800 (WP_014318850.1, 311 aa)
  4-CDP-2-C-methyl-D-erythritol + ATP = 4-CDP-2-C-methyl-D-erythritol 2-phosphate + ADP + H(+)
- IspF, 2-C-methyl-D-erythritol 2,4-cyclodiphosphate synthase (COG0245; EC 4.6.1.12): AT687_RS09510 (WP_014319321.1, 160 aa)
  4-CDP-2-C-methyl-D-erythritol 2-phosphate = 2-C-methyl-D-erythritol 2,4-cyclic diphosphate + CMP
- IspG, 4-hydroxy-3-methylbut-2-enyl diphosphate synthase IspG/GcpE (COG0821; EC 1.17.7.1;EC 1.17.7.3): AT687_RS07330 (WP_014310537.1, 391 aa)
  (2E)-4-hydroxy-3-methylbut-2-enyl diphosphate + 2 oxidized [2Fe-2S]-[ferredoxin] + H2O = 2-C-methyl-D-erythritol 2,4-cyclic diphosphate + 2 reduced [2Fe-2S]-[ferredoxin] + H(+); (2E)-4-hydroxy-3-methylbut-2-enyl diphosphate + oxidized [flavodoxin] + H2O + 2 H(+) = 2-C-methyl-D-erythritol 2,4-cyclic diphosphate + reduced [flavodoxin]
- IspH, 4-Hydroxy-3-methylbut-2-enyl diphosphate reductase IspH (COG0761; EC 1.17.7.4): AT687_RS04115 (WP_014309323.1, 331 aa)
  (1) isopentenyl diphosphate + 2 oxidized [2Fe-2S]-[ferredoxin] + H2O = (2E)-4-hydroxy-3-methylbut-2-enyl diphosphate + 2 reduced [2Fe-2S]-[ferredoxin] + 2 H(+). (2) dimethylallyl diphosphate + 2 oxidized [2Fe-2S]-[ferredoxin] + H2O = (2E)-4-hydroxy-3-methylbut-2-enyl diphosphate + 2 reduced [2Fe-2S]-[ferredoxin] + 2 H(+)
Not found in this genome: PksG (COG3425), HMG1 (COG1257), ERG12 (COG1577), ERG8 (COG3890), MVD1 (COG3407), LldD (COG1304)
